# Primary bile acid biosynthesis - Psittacula echo (Mauritius parakeet)
KEGG pathway pech00120
Organism: Psittacula echo (Mauritius parakeet) (Eukaryotes > Animals > Birds > Psittaciformes)
Derived from the reference map by orthology, which does not show that the pathway is active here.
Only part of this genome's gene assignments is listed here.
Class: Metabolism > Lipid metabolism

Bile acids are steroid carboxylic acids derived from cholesterol in vertebrates. The primary bile acids, cholic acid and chenodeoxycholic acid, are synthesized in the liver and conjugated with taurine or glycine before secretion via bile into the intestine. The conversion from cholesterol to cholic and chenodeoxycholic acids involves four steps: 1) the initiation of synthesis by 7alpha-hydroxylation of sterol precursors, 2) further modifications to the ring structures, 3) side-chain oxidation and shortening (cleavage) by three carbons, and 4) conjugation of the bile acid with taurine or glycine.

## Reactions
* Cholesterol => 7alpha-Hydroxycholesterol. Cholesterol + Oxygen + [Reduced NADPH---hemoprotein reductase] <=> 7alpha-Hydroxycholesterol + [Oxidized NADPH---hemoprotein reductase] + H2O (R01463, EC 1.14.14.23). Catalysed by cholesterol 7alpha-monooxygenase: CYP7A1 (308217969).
* 25-Hydroxycholesterol => Cholest-5-ene-3beta,7alpha,25-triol. 25-Hydroxycholesterol + [Reduced NADPH---hemoprotein reductase] + Oxygen <=> Cholest-5-ene-3beta,7alpha,25-triol + [Oxidized NADPH---hemoprotein reductase] + H2O (R07209, EC 1.14.14.29). Catalysed by 25/26-hydroxycholesterol 7alpha-hydroxylase: CYP7B1 (308217529).
* Cholest-5-ene-3beta,26-diol => 7alpha,27-Dihydroxycholesterol. Cholest-5-ene-3beta,26-diol + [Reduced NADPH---hemoprotein reductase] + Oxygen <=> 7alpha,27-Dihydroxycholesterol + [Oxidized NADPH---hemoprotein reductase] + H2O (R07372, EC 1.14.14.23, 1.14.14.29). Catalysed by cholesterol 7alpha-monooxygenase: CYP7A1; 25/26-hydroxycholesterol 7alpha-hydroxylase: CYP7B1.
* 3beta-Hydroxy-5-cholestenoate => 3beta,7alpha-Dihydroxy-5-cholestenoate. 3beta-Hydroxy-5-cholestenoate + Oxygen + NADPH + H+ <=> 3beta,7alpha-Dihydroxy-5-cholestenoate + NADP+ + H2O (R08727, EC 1.14.14.29). Catalysed by 25/26-hydroxycholesterol 7alpha-hydroxylase: CYP7B1.
